Pathway: Methane metabolism - Pigmentiphaga sp. H8
KEGG pathway pig00680
Organism: Pigmentiphaga sp. H8 (Prokaryotes > Bacteria > Betaproteobacteria > Pigmentiphaga)
Projected from a reference pathway through KEGG orthologs, so not all of it need apply to this organism.
Class: Metabolism > Energy metabolism

Methane is metabolized principally by methanotrophs and methanogens in the global carbon cycle. Methanotrophs consume methane as the only source of carbon, while methanogens produce methane as a metabolic byproduct. Methylotrophs, which are microorganisms that can obtain energy for growth by oxidizing one-carbon compounds, such as methanol and methane, are situated between methanotrophs and methanogens. Methanogens can obtain energy for growth by converting a limited number of substrates to methane under anaerobic conditions. Three types of methanogenic pathways are known: CO2 to methane, methanol to methane, and acetate to methane. Methanogens use 2-mercaptoethanesulfonate (CoM; coenzyme M) as the terminal methyl carrier in methanogenesis and have four enzymes for CoM biosynthesis. Coenzyme B-Coenzyme M heterodisulfide reductase (Hdr), requiring for the final reaction steps of methanogenic pathway, is divided into two types: cytoplasmic HdrABC in most methanogens and membrane-bound HdrED in Methanosarcina species. In methanotrophs and methyltrophs methane is oxidized to form formaldehyde, which is at the diverging point for further oxidation to CO2 for energy source and assimilation for biosynthesis. There are three pathways that convert formaldehyde to C2 or C3 compounds: serine pathway, ribulose monophosphate pathway, and xylulose monophosphate pathway. The first two pathways are found in prokaryotes and the third is found in yeast. As a special case of methylotrophs, various amines can be used as carbon sources in trimethylamine metabolism.

Serine biosynthesis, glycerate-3P => serine (module M00020, complete in this genome):
(1) 3-Phospho-D-glycerate => 3-Phosphonooxypyruvate. 3-Phospho-D-glycerate + NAD+ <=> 3-Phosphonooxypyruvate + NADH + H+ (R01513, EC 1.1.1.95). Catalysed by D-3-phosphoglycerate dehydrogenase / 2-oxoglutarate reductase: EGT29_03580, EGT29_14790, EGT29_19860, EGT29_27820.
(2) 3-Phosphonooxypyruvate => O-Phospho-L-serine. O-Phospho-L-serine + 2-Oxoglutarate <=> 3-Phosphonooxypyruvate + L-Glutamate (R04173, EC 2.6.1.52). Catalysed by phosphoserine aminotransferase: serC (EGT29_08730).
(3) O-Phospho-L-serine => L-Serine. O-Phospho-L-serine + H2O <=> L-Serine + Orthophosphate (R00582, EC 3.1.3.3). Catalysed by phosphoserine phosphatase: serB (EGT29_13110).

Formaldehyde assimilation, serine pathway (module M00346, partly present):
(1) Glycine => L-Serine. 5,10-Methylenetetrahydrofolate + Glycine + H2O <=> Tetrahydrofolate + L-Serine (R00945, EC 2.1.2.1). Catalysed by glycine hydroxymethyltransferase: EGT29_22475.
(2) L-Serine => Hydroxypyruvate. L-Serine + Glyoxylate <=> Hydroxypyruvate + Glycine (R00588, EC 2.6.1.45). Catalysed by alanine-glyoxylate transaminase / serine-glyoxylate transaminase / serine-pyruvate transaminase: EGT29_13880.
(3) Hydroxypyruvate => D-Glycerate. D-Glycerate + NAD+ <=> Hydroxypyruvate + NADH + H+ (R01388, EC 1.1.1.29). Catalysed by glycerate dehydrogenase: EGT29_00525.
(4) D-Glycerate => 2-Phospho-D-glycerate. D-Glycerate + ATP <=> 2-Phospho-D-glycerate + ADP (R08572, EC 2.7.1.165). Catalysed by glycerate 2-kinase: EGT29_04440.
(5) 2-Phospho-D-glycerate <=> Phosphoenolpyruvate. 2-Phospho-D-glycerate <=> Phosphoenolpyruvate + H2O (R00658, EC 4.2.1.11). Catalysed by enolase 1/2/3: EGT29_11185.
(6) Phosphoenolpyruvate => Oxaloacetate. Orthophosphate + Oxaloacetate <=> H2O + Phosphoenolpyruvate + CO2 (R00345, EC 4.1.1.31). Catalysed by phosphoenolpyruvate carboxylase: EGT29_20165.
(7) Oxaloacetate => (S)-Malate. (S)-Malate + NAD+ <=> Oxaloacetate + NADH + H+ (R00342, EC 1.1.1.37). Catalysed by malate dehydrogenase: EGT29_12770.
(8) (S)-Malate => L-Malyl-CoA. Reaction R01256. No gene is listed for this step.
(9) L-Malyl-CoA => Glyoxylate. Reaction R00473. No gene is listed for this step.
(10) Glyoxylate => Glycine. Reaction R00588 (EGT29_13880), as in step 2 of module M00346.

Formaldehyde assimilation, xylulose monophosphate pathway (module M00344, partly present):
(1) Formaldehyde => Glycerone. Reaction R01440. No gene is listed for this step.
(2) Glycerone => Glycerone phosphate. Reaction R01011. No gene is listed for this step.
(3) Glycerone phosphate <=> D-Fructose 1,6-bisphosphate. D-Fructose 1,6-bisphosphate <=> Glycerone phosphate + D-Glyceraldehyde 3-phosphate (R01068, EC 4.1.2.13). Catalysed by fructose-bisphosphate aldolase, class II: EGT29_21825.
(4) D-Fructose 1,6-bisphosphate => D-Fructose 6-phosphate. D-Fructose 1,6-bisphosphate + H2O <=> D-Fructose 6-phosphate + Orthophosphate (R00762, EC 3.1.3.11). Catalysed by fructose-1,6-bisphosphatase I: EGT29_09155.

Further reactions:
  Acetate <=> Acetyl-CoA. ATP + Acetate + CoA <=> AMP + Diphosphate + Acetyl-CoA (R00235, EC 6.2.1.1). Catalysed by acetyl-CoA synthetase: acs (EGT29_07430), EGT29_11210.
  (2R)-3-Sulfolactate => 3-Sulfopyruvate. (2R)-3-Sulfolactate + NAD+ <=> 3-Sulfopyruvate + NADH + H+ (R07136, EC 1.1.1.337, 1.1.1.37). Catalysed by malate dehydrogenase: EGT29_12770; L-2-hydroxycarboxylate dehydrogenase (NAD+): EGT29_10430.
  L-Serine => 5,10-Methylenetetrahydromethanopterin. L-Serine + 5,6,7,8-Tetrahydromethanopterin <=> 5,10-Methylenetetrahydromethanopterin + Glycine + H2O (R09099, EC 2.1.2.1). Catalysed by glycine hydroxymethyltransferase: EGT29_22475.
  2-Phospho-D-glycerate <=> 3-Phospho-D-glycerate (R01518, EC 5.4.2.11). Catalysed by 2,3-bisphosphoglycerate-dependent phosphoglycerate mutase: EGT29_25145; 2,3-bisphosphoglycerate-dependent phosphoglycerate mutase: EGT29_22590.
  Formate => CO2. Formate + NAD+ <=> H+ + CO2 + NADH (R00519, EC 1.17.1.9). Catalysed by formate dehydrogenase major subunit: EGT29_03310, EGT29_05285; formate dehydrogenase iron-sulfur subunit: EGT29_05280; formate dehydrogenase subunit gamma: EGT29_05270; formate dehydrogenase beta subunit: EGT29_03315.
  Pyruvate => Phosphoenolpyruvate. ATP + Pyruvate + H2O <=> AMP + Phosphoenolpyruvate + Orthophosphate (R00199, EC 2.7.9.2). Catalysed by pyruvate, water dikinase: EGT29_14745.
  Formaldehyde => Formate. Formaldehyde + NAD+ + H2O <=> Formate + NADH + H+ (R00604, EC 1.2.1.46). Catalysed by glutathione-independent formaldehyde dehydrogenase: fdhA (EGT29_20725), fdhA (EGT29_27150).
  S-(Hydroxymethyl)glutathione => S-Formylglutathione. S-(Hydroxymethyl)glutathione + NAD+ <=> S-Formylglutathione + NADH + H+ (R06983, EC 1.1.1.284). Catalysed by S-(hydroxymethyl)glutathione dehydrogenase / alcohol dehydrogenase: EGT29_16535, EGT29_21975.
  S-Formylglutathione => Formate. S-Formylglutathione + H2O <=> Formate + Glutathione (R00527, EC 3.1.2.12). Catalysed by S-formylglutathione hydrolase: fghA (EGT29_21980).

Compounds on the reference map, across all species:
CO2; Pyruvate; Acetyl-CoA; Acetate; Oxaloacetate; Glycine; Glyoxylate; Formate; L-Serine; Formaldehyde; Phosphoenolpyruvate; L-Tyrosine; D-Fructose 6-phosphate; Tetrahydrofolate; Glycerone phosphate; D-Glyceraldehyde 3-phosphate; Methanol; 5,10-Methylenetetrahydrofolate; (S)-Malate; Hydroxypyruvate; Glycerone; 3-Phospho-D-glycerate; D-Ribulose 5-phosphate; Methylamine; Acetyl phosphate; D-Xylulose 5-phosphate; CO; D-Glycerate; 2-Oxoadipate; D-Fructose 1,6-bisphosphate; Tyramine; Dimethylamine; Trimethylamine; Sulfoacetaldehyde; 2-Phospho-D-glycerate; Methanofuran; Coenzyme F420; Formylmethanofuran; O-Phospho-L-serine; S-Formylglutathione; N-Methyl-L-glutamate; Reduced coenzyme F420; Trimethylamine N-oxide; 5,6,7,8-Tetrahydromethanopterin; 5-Formyl-5,6,7,8-tetrahydromethanopterin; Methane; 3-Phosphonooxypyruvate; Coenzyme M; 2-(Methylthio)ethanesulfonate; 5,10-Methenyltetrahydromethanopterin; L-Malyl-CoA; 5,10-Methylenetetrahydromethanopterin; 5-Methyl-5,6,7,8-tetrahydromethanopterin; Coenzyme B; 5-Amino-6-(1-D-ribitylamino)uracil; Coenzyme M 7-mercaptoheptanoylthreonine-phosphate heterodisulfide; 3-Sulfopyruvate; D-arabino-Hex-3-ulose 6-phosphate; (2R)-O-Phospho-3-sulfolactate; (2R)-3-Sulfolactate; S-(Hydroxymethyl)glutathione; (R)-(Homo)2-citrate; 2-Oxopimelate; 2-Oxosuberate; 7-Oxoheptanoic acid; 7-Mercaptoheptanoic acid; 7-Mercaptoheptanoylthreonine; (-)-threo-Iso(homo)2-citrate; (R)-(Homo)3-citrate; (-)-threo-Iso(homo)3-citrate; 5-Methyl-H4SPT; Tetrahydrosarcinapterin; Coenzyme F420-3; Coenzyme F420-1; Coenzyme F420-0; 7,8-Didemethyl-8-hydroxy-5-deazariboflavin; (2S)-Lactyl-2-diphospho-5'-guanosine; (2S)-2-Phospholactate; cis-(Homo)2-aconitate; cis-(Homo)3-aconitate; gamma-Glutamyltyramine; (5-Formylfuran-3-yl)methyl phosphate; [5-(Aminomethyl)furan-3-yl]methyl phosphate; [5-(Aminomethyl)furan-3-yl]methyl diphosphate; (4-{4-[2-(gamma-L-Glutamylamino)ethyl]phenoxymethyl}furan-2-yl)methanamine; 5-Amino-5-(4-hydroxybenzyl)-6-(D-ribitylimino)-5,6-dihydrouracil; Dehydro coenzyme F420-0; Enolpyruvoyl-2-diphospho-5'-guanosine

Modules complete in this genome:
  Serine biosynthesis, glycerate-3P => serine (M00020)

Related pathways:
  Glycolysis / Gluconeogenesis; Pentose phosphate pathway; Glycine, serine and threonine metabolism; Lysine biosynthesis; Glyoxylate and dicarboxylate metabolism; Other carbon fixation pathways; Riboflavin metabolism; Folate biosynthesis; Nitrogen metabolism; Sulfur metabolism
